Protein biosynthesis > translation initiation > Pre-Initiation Complex (PIC) module > eIF1 PIC assembly factor activity > assembly factor (eIF1A)
Brassica oleracea, MapMan bin assignment (PLAZA 5.0)

Identifier: 17.4.1.1.2
Parent bin: Protein biosynthesis > translation initiation > Pre-Initiation Complex (PIC) module > eIF1 PIC assembly factor activity

Genes assigned to this bin (4):
BolC3t17772H, BolC4t25913H, BolC7t41465H, BolC4t23037H
